A KEGG organism pathway
Organism: Cobetia marina (Prokaryotes > Bacteria > other Gammaproteobacteria > Cobetia)
Projected from a reference pathway through KEGG orthologs, so not all of it need apply to this organism.

## Reaction sequence 1
1. L-Leucine <=> 4-Methyl-2-oxopentanoate. L-Leucine + 2-Oxoglutarate <=> 4-Methyl-2-oxopentanoate + L-Glutamate (R01090, EC 2.6.1.42). Catalysed by branched-chain amino acid aminotransferase: BFX80_15805.
2. 4-Methyl-2-oxopentanoate + Enzyme N6-(lipoyl)lysine => [Dihydrolipoyllysine-residue (2-methylpropanoyl)transferase] S-(3-methylbutanoyl)dihydrolipoyllysine. 4-Methyl-2-oxopentanoate + Thiamin diphosphate <=> 3-Methyl-1-hydroxybutyl-ThPP + CO2 (R07601, EC 1.2.4.4). Catalysed by 2-oxoisovalerate dehydrogenase E1 component subunit beta: BFX80_09270. Then: 3-Methyl-1-hydroxybutyl-ThPP + Enzyme N6-(lipoyl)lysine <=> [Dihydrolipoyllysine-residue (2-methylpropanoyl)transferase] S-(3-methylbutanoyl)dihydrolipoyllysine + Thiamin diphosphate (R07602, EC 1.2.4.4). Catalysed by 2-oxoisovalerate dehydrogenase E1 component subunit beta: BFX80_09270.
3. [Dihydrolipoyllysine-residue (2-methylpropanoyl)transferase] S-(3-methylbutanoyl)dihydrolipoyllysine => 3-Methylbutanoyl-CoA + Enzyme N6-(dihydrolipoyl)lysine. 3-Methylbutanoyl-CoA + Enzyme N6-(dihydrolipoyl)lysine <=> CoA + [Dihydrolipoyllysine-residue (2-methylpropanoyl)transferase] S-(3-methylbutanoyl)dihydrolipoyllysine (R04097, EC 2.3.1.168). Catalysed by 2-oxoisovalerate dehydrogenase E2 component (dihydrolipoyl transacylase): BFX80_09265.
4. Enzyme N6-(dihydrolipoyl)lysine => Enzyme N6-(lipoyl)lysine. Enzyme N6-(dihydrolipoyl)lysine + NAD+ <=> Enzyme N6-(lipoyl)lysine + NADH + H+ (R07618, EC 1.8.1.4). Catalysed by dihydrolipoyl dehydrogenase: BFX80_14570, BFX80_11455.
5. From the product of step 3: 3-Methylbutanoyl-CoA => 3-Methylcrotonyl-CoA. 3-Methylbutanoyl-CoA + FAD <=> 3-Methylcrotonyl-CoA + FADH2 (R04095, EC 1.3.8.4). Catalysed by isovaleryl-CoA dehydrogenase: BFX80_04675.
6. 3-Methylcrotonyl-CoA => 3-Methylglutaconyl-CoA. ATP + 3-Methylcrotonyl-CoA + HCO3- <=> ADP + Orthophosphate + 3-Methylglutaconyl-CoA (R04138, EC 6.4.1.4). Catalysed by 3-methylcrotonyl-CoA carboxylase alpha subunit: BFX80_04660; 3-methylcrotonyl-CoA carboxylase beta subunit: BFX80_04670.
7. 3-Methylglutaconyl-CoA <=> (S)-3-Hydroxy-3-methylglutaryl-CoA. (S)-3-Hydroxy-3-methylglutaryl-CoA <=> 3-Methylglutaconyl-CoA + H2O (R02085, EC 4.2.1.18). Catalysed by methylglutaconyl-CoA hydratase: BFX80_04665.
8. (S)-3-Hydroxy-3-methylglutaryl-CoA => Acetoacetate. (S)-3-Hydroxy-3-methylglutaryl-CoA <=> Acetyl-CoA + Acetoacetate (R01360, EC 4.1.3.4). Catalysed by hydroxymethylglutaryl-CoA lyase: BFX80_04655.

## Further reactions
  3-Methyl-2-oxobutanoic acid + Thiamin diphosphate => 2-Methyl-1-hydroxypropyl-ThPP. 3-Methyl-2-oxobutanoic acid + Thiamin diphosphate <=> 2-Methyl-1-hydroxypropyl-ThPP + CO2 (R07599, EC 1.2.4.4). Catalysed by 2-oxoisovalerate dehydrogenase E1 component subunit beta: BFX80_09270.
  2-Methyl-1-hydroxypropyl-ThPP + Enzyme N6-(lipoyl)lysine <=> [Dihydrolipoyllysine-residue (2-methylpropanoyl)transferase] S-(2-methylpropanoyl)dihydrolipoyllysine + Thiamin diphosphate (R07600, EC 1.2.4.4). Catalysed by 2-oxoisovalerate dehydrogenase E1 component subunit beta: BFX80_09270.
  (S)-3-Methyl-2-oxopentanoic acid + Thiamin diphosphate => 2-Methyl-1-hydroxybutyl-ThPP. (S)-3-Methyl-2-oxopentanoic acid + Thiamin diphosphate <=> 2-Methyl-1-hydroxybutyl-ThPP + CO2 (R07603, EC 1.2.4.4). Catalysed by 2-oxoisovalerate dehydrogenase E1 component subunit beta: BFX80_09270.
  Enzyme N6-(lipoyl)lysine + 2-Methyl-1-hydroxybutyl-ThPP => [Dihydrolipoyllysine-residue (2-methylpropanoyl)transferase] S-(2-methylbutanoyl)dihydrolipoyllysine + Thiamin diphosphate. 2-Methyl-1-hydroxybutyl-ThPP + Enzyme N6-(lipoyl)lysine <=> [Dihydrolipoyllysine-residue (2-methylpropanoyl)transferase] S-(2-methylbutanoyl)dihydrolipoyllysine + Thiamin diphosphate (R07604, EC 1.2.4.4). Catalysed by 2-oxoisovalerate dehydrogenase E1 component subunit beta: BFX80_09270.
  [Dihydrolipoyllysine-residue (2-methylpropanoyl)transferase] S-(2-methylbutanoyl)dihydrolipoyllysine => (S)-2-Methylbutanoyl-CoA + Enzyme N6-(dihydrolipoyl)lysine. (S)-2-Methylbutanoyl-CoA + Enzyme N6-(dihydrolipoyl)lysine <=> CoA + [Dihydrolipoyllysine-residue (2-methylpropanoyl)transferase] S-(2-methylbutanoyl)dihydrolipoyllysine (R03174, EC 2.3.1.168). Catalysed by 2-oxoisovalerate dehydrogenase E2 component (dihydrolipoyl transacylase): BFX80_09265.
  2-Methylbut-2-enoyl-CoA => (2S,3S)-3-Hydroxy-2-methylbutanoyl-CoA. (2S,3S)-3-Hydroxy-2-methylbutanoyl-CoA <=> 2-Methylbut-2-enoyl-CoA + H2O (R04204, EC 4.2.1.17). Catalysed by 3-hydroxyacyl-CoA dehydrogenase / enoyl-CoA hydratase / 3-hydroxybutyryl-CoA epimerase / enoyl-CoA isomerase: BFX80_14165.
  (2S,3S)-3-Hydroxy-2-methylbutanoyl-CoA <=> 2-Methylacetoacetyl-CoA. (2S,3S)-3-Hydroxy-2-methylbutanoyl-CoA + NAD+ <=> 2-Methylacetoacetyl-CoA + NADH + H+ (R04203, EC 1.1.1.35). Catalysed by 3-hydroxyacyl-CoA dehydrogenase / enoyl-CoA hydratase / 3-hydroxybutyryl-CoA epimerase / enoyl-CoA isomerase: BFX80_14165.
  2-Methylacetoacetyl-CoA => Propanoyl-CoA + Acetyl-CoA. Propanoyl-CoA + Acetyl-CoA <=> CoA + 2-Methylacetoacetyl-CoA (R00927, EC 2.3.1.16). Catalysed by acetyl-CoA acyltransferase: fadA (BFX80_14160).
  Acetyl-CoA <=> Acetoacetyl-CoA. 2 Acetyl-CoA <=> CoA + Acetoacetyl-CoA (R00238, EC 2.3.1.16, 2.3.1.9). Catalysed by acetyl-CoA C-acetyltransferase: BFX80_14370, BFX80_16410; acetyl-CoA acyltransferase: fadA.
  [Dihydrolipoyllysine-residue (2-methylpropanoyl)transferase] S-(2-methylpropanoyl)dihydrolipoyllysine => 2-Methylpropanoyl-CoA + Enzyme N6-(dihydrolipoyl)lysine. 2-Methylpropanoyl-CoA + Enzyme N6-(dihydrolipoyl)lysine <=> CoA + [Dihydrolipoyllysine-residue (2-methylpropanoyl)transferase] S-(2-methylpropanoyl)dihydrolipoyllysine (R02662, EC 2.3.1.168). Catalysed by 2-oxoisovalerate dehydrogenase E2 component (dihydrolipoyl transacylase): BFX80_09265.
  2-Methylprop-2-enoyl-CoA => (S)-3-Hydroxyisobutyryl-CoA. 2-Methylprop-2-enoyl-CoA + H2O <=> (S)-3-Hydroxyisobutyryl-CoA (R04224, EC 4.2.1.17). Catalysed by 3-hydroxyacyl-CoA dehydrogenase / enoyl-CoA hydratase / 3-hydroxybutyryl-CoA epimerase / enoyl-CoA isomerase: BFX80_14165.
  (S)-3-Hydroxyisobutyrate <=> (S)-Methylmalonate semialdehyde. (S)-3-Hydroxyisobutyrate + NAD+ <=> (S)-Methylmalonate semialdehyde + NADH + H+ (R05066, EC 1.1.1.31). Catalysed by 3-hydroxyisobutyrate dehydrogenase: BFX80_08110, BFX80_04775, BFX80_10630, BFX80_06965.
  (S)-Methylmalonate semialdehyde => Methylmalonate. (S)-Methylmalonate semialdehyde + NAD+ + H2O <=> Methylmalonate + NADH + H+ (R03869, EC 1.2.1.3). Catalysed by aldehyde dehydrogenase (NAD+): BFX80_09920, BFX80_10625, BFX80_06960.
  Methylmalonate => (R)-Methylmalonyl-CoA. Methylmalonate + CoA + ATP <=> (R)-Methylmalonyl-CoA + AMP + Diphosphate (R03383, EC 6.2.1.-). Catalysed by malonyl-CoA/methylmalonyl-CoA synthetase: BFX80_08330.
  3-Methylcrotonyl-CoA <=> 3-Hydroxyisovaleryl-CoA. 3-Hydroxyisovaleryl-CoA <=> 3-Methylcrotonyl-CoA + H2O (R04137, EC 4.2.1.17). Catalysed by 3-hydroxyacyl-CoA dehydrogenase / enoyl-CoA hydratase / 3-hydroxybutyryl-CoA epimerase / enoyl-CoA isomerase: BFX80_14165.
  Acetoacetate <=> Acetoacetyl-CoA. Succinyl-CoA + Acetoacetate <=> Succinate + Acetoacetyl-CoA (R00410, EC 2.8.3.5). Catalysed by 3-oxoacid CoA-transferase subunit A: BFX80_11345; 3-oxoacid CoA-transferase subunit B: BFX80_11350.
  L-Valine <=> 3-Methyl-2-oxobutanoic acid. L-Valine + 2-Oxoglutarate <=> 3-Methyl-2-oxobutanoic acid + L-Glutamate (R01214, EC 2.6.1.42). Catalysed by branched-chain amino acid aminotransferase: BFX80_15805.
  2-Methyl-3-oxopropanoate => Propanoyl-CoA. 2-Methyl-3-oxopropanoate + CoA + NAD+ <=> Propanoyl-CoA + CO2 + NADH + H+ (R00922, EC 1.2.1.27). Catalysed by malonate-semialdehyde dehydrogenase (acetylating) / methylmalonate-semialdehyde dehydrogenase: BFX80_04755, BFX80_10350, BFX80_10765, BFX80_06760.
  L-Isoleucine <=> (S)-3-Methyl-2-oxopentanoic acid. L-Isoleucine + 2-Oxoglutarate <=> (S)-3-Methyl-2-oxopentanoic acid + L-Glutamate (R02199, EC 2.6.1.42). Catalysed by branched-chain amino acid aminotransferase: BFX80_15805.
  L-3-Aminoisobutanoate <=> (S)-Methylmalonate semialdehyde. L-Alanine + (S)-Methylmalonate semialdehyde <=> Pyruvate + L-3-Aminoisobutanoate (R04187, EC 2.6.1.18). Catalysed by beta-alanine--pyruvate transaminase: BFX80_10345.
  L-3-Aminoisobutanoate <=> (S)-Methylmalonate semialdehyde. L-3-Aminoisobutanoate + 2-Oxoglutarate <=> (S)-Methylmalonate semialdehyde + L-Glutamate (R04188, EC 2.6.1.22). Catalysed by 4-aminobutyrate aminotransferase / (S)-3-amino-2-methylpropionate transaminase / 5-aminovalerate transaminase: BFX80_08380.

Name of this pathway: Valine, leucine and isoleucine degradation - Cobetia marina
KEGG pathway cmai00280
Class: Metabolism > Amino acid metabolism
